L-histidine degradation into L-glutamate in Flavobacterium cucumis

Class: Amino-acid degradation. Proteins placed by automatic annotation (unreviewed entries).

Sub-pathway: N-formimidoyl-L-glutamate from L-histidine
Step 1 of 3: histidine ammonia-lyase (EC 4.3.1.3). Genes: SAMN05443547_1816 (A0A1M7ZX38)
  L-histidine = trans-urocanate + NH4(+) [RHEA:21232]
Step 2 of 3: urocanate hydratase (EC 4.2.1.49). Genes: SAMN05443547_0208 (A0A1M7ZSR1)
  4-imidazolone-5-propanoate = trans-urocanate + H2O [RHEA:13101]
Step 3 of 3: imidazolonepropionase (EC 3.5.2.7). Genes: hutI (SAMN05443547_2598, A0A1M7ZZC0)
  4-imidazolone-5-propanoate + H2O = N-formimidoyl-L-glutamate [RHEA:23660]
